Glycolysis in Thelohanellus kitauei

Class: Carbohydrate degradation. Proteins placed by automatic annotation (unreviewed entries).

Sub-pathway: D-glyceraldehyde 3-phosphate and glycerone phosphate from D-glucose
Step 1 of 4: hexokinase (EC 2.7.1.1); glucokinase (EC 2.7.1.2). Genes: RF11_13906 (A0A0C2I6V9), RF11_12883 (A0A0C2I8A5), RF11_10085 (A0A0C2IY83), RF11_12223 (A0A0C2J168), RF11_15977 (A0A0C2JBE6), RF11_01493 (A0A0C2M539), RF11_15970 (A0A0C2MH88), RF11_14446 (A0A0C2N3Y8), RF11_13415 (A0A0C2N9E8), RF11_09106 (A0A0C2NAI7)
  D-glucose + ATP = D-glucose 6-phosphate + ADP + H(+) [RHEA:17825]
  a D-hexose + ATP = a D-hexose 6-phosphate + ADP + H(+) [RHEA:22740]
  D-fructose + ATP = D-fructose 6-phosphate + ADP + H(+) [RHEA:16125]
Step 3 of 4: 6-phosphofructokinase (EC 2.7.1.11). Genes: RF11_14905 (A0A0C2IKL4), RF11_15289 (A0A0C2J957), RF11_15288 (A0A0C2JXY8), RF11_03117 (A0A0C2MKW8)
  beta-D-fructose 6-phosphate + ATP = beta-D-fructose 1,6-bisphosphate + ADP + H(+) [RHEA:16109]
Step 4 of 4: fructose-bisphosphate aldolase (EC 4.1.2.13). Genes: RF11_10163 (A0A0C2MWS6)
  beta-D-fructose 1,6-bisphosphate = D-glyceraldehyde 3-phosphate + dihydroxyacetone phosphate [RHEA:14729]

Sub-pathway: pyruvate from D-glyceraldehyde 3-phosphate
Step 1 of 5: glyceraldehyde-3-phosphate dehydrogenase (phosphorylating) (EC 1.2.1.12); glyceraldehyde-3-phosphate dehydrogenase (NAD(P)(+)) (phosphorylating) (EC 1.2.1.59). Genes: RF11_14048 (A0A0C2NI64)
  D-glyceraldehyde 3-phosphate + phosphate + NAD(+) = (2R)-3-phospho-glyceroyl phosphate + NADH + H(+) [RHEA:10300]
Step 2 of 5: phosphoglycerate kinase (EC 2.7.2.3). Genes: RF11_06166 (A0A0C2IXQ5)
  (2R)-3-phosphoglycerate + ATP = (2R)-3-phospho-glyceroyl phosphate + ADP [RHEA:14801]
Step 5 of 5: pyruvate kinase (EC 2.7.1.40). Genes: RF11_12032 (A0A0C2MGB7), RF11_15310 (A0A0C2ML28), RF11_00067 (A0A0C2N364), RF11_16302 (A0A0C2NHY5), RF11_00073 (A0A0C2NJ98)
  pyruvate + ATP = phosphoenolpyruvate + ADP + H(+) [RHEA:18157]

Not placed at a step:
Other members. Genes: RF11_13960 (A0A0C2IVW0), RF11_01646 (A0A0C2MSB4)
